Protoporphyrin-IX biosynthesis in Commensalibacter papalotli (ex Servin-Garciduenas et al. 2014)

Class: Porphyrin-containing compound metabolism. Proteins placed by automatic annotation (unreviewed entries).

Sub-pathway: 5-aminolevulinate from glycine
Step 1 of 1: 5-aminolevulinate synthase (EC 2.3.1.37). Genes: COMX_09126 (W7DY93)
  succinyl-CoA + glycine + H(+) = 5-aminolevulinate + CO2 + CoA [RHEA:12921]

Sub-pathway: coproporphyrinogen-III from 5-aminolevulinate
Step 1 of 4: porphobilinogen synthase (EC 4.2.1.24). Genes: COMX_03040 (W7DUP6)
  2 5-aminolevulinate = porphobilinogen + 2 H2O + H(+) [RHEA:24064]
Step 2 of 4: hydroxymethylbilane synthase (EC 2.5.1.61). Genes: hemC (COMX_04800, W7DVH5)
  4 porphobilinogen + H2O = hydroxymethylbilane + 4 NH4(+) [RHEA:13185]
Step 3 of 4: uroporphyrinogen-III synthase (EC 4.2.1.75). Genes: COMX_04795 (W7E1T0)
  hydroxymethylbilane = uroporphyrinogen III + H2O [RHEA:18965]
Step 4 of 4: uroporphyrinogen decarboxylase (EC 4.1.1.37). Genes: hemE (COMX_07920, W7DUF9)
  uroporphyrinogen III + 4 H(+) = coproporphyrinogen III + 4 CO2 [RHEA:19865]

Sub-pathway: protoporphyrinogen-IX from coproporphyrinogen-III (AdoMet route)
Step 1 of 1: coproporphyrinogen dehydrogenase (EC 1.3.98.3). Genes: COMX_08220 (W7DUM9)
  coproporphyrinogen III + 2 S-adenosyl-L-methionine = protoporphyrinogen IX + 2 5'-deoxyadenosine + 2 L-methionine + 2 CO2 [RHEA:15425]

Sub-pathway: protoporphyrin-IX from protoporphyrinogen-IX
Step 1 of 1. Genes: COMX_07910 (W7E4A3)
  protoporphyrinogen IX + 3 A = protoporphyrin IX + 3 AH2 [RHEA:62000]
